# Tryptophan metabolism - Rhodoferax saidenbachensis
KEGG pathway rsb00380
Organism: Rhodoferax saidenbachensis (Prokaryotes > Bacteria > Betaproteobacteria > Rhodoferax)
Genes are placed on KEGG's reference pathway by orthology. The organism may not use every step.
Class: Metabolism > Amino acid metabolism

Reactions:
  L-Tryptophan => L-Formylkynurenine. L-Tryptophan + Oxygen <=> L-Formylkynurenine (R00678, EC 1.13.11.11). Catalysed by tryptophan 2,3-dioxygenase: RS694_13185.
  3-Hydroxy-L-kynurenine => 3-Hydroxyanthranilate. 3-Hydroxy-L-kynurenine + H2O <=> 3-Hydroxyanthranilate + L-Alanine (R02668, EC 3.7.1.3). Catalysed by kynureninase: RS694_13180.
  5-Hydroxy-L-tryptophan => Serotonin. 5-Hydroxy-L-tryptophan <=> Serotonin + CO2 (R02701, EC 4.1.1.28). Catalysed by aromatic-L-amino-acid/L-tryptophan decarboxylase: RS694_13250.
  L-Tryptophan => Tryptamine. L-Tryptophan <=> Tryptamine + CO2 (R00685, EC 4.1.1.105, 4.1.1.28). Catalysed by aromatic-L-amino-acid/L-tryptophan decarboxylase: RS694_13250.
  3-Hydroxyanthranilate => Cinnavalininate. 2 3-Hydroxyanthranilate + 4 Oxygen <=> Cinnavalininate + 2 Superoxide + 2 Hydrogen peroxide + 2 H+ (R02670, EC 1.11.1.21). Catalysed by catalase-peroxidase: RS694_12860.
  L-Formylkynurenine => Formylanthranilate. L-Formylkynurenine + H2O <=> Formylanthranilate + L-Alanine (R03936, EC 3.7.1.3). Catalysed by kynureninase: RS694_13180.
  L-Kynurenine => Anthranilate. L-Kynurenine + H2O <=> Anthranilate + L-Alanine (R00987, EC 3.7.1.3). Catalysed by kynureninase: RS694_13180.
  2-Oxoadipate => Glutaryl-CoA. 2-Oxoadipate + CoA + NAD+ <=> Glutaryl-CoA + CO2 + NADH + H+ (R01933, EC 1.2.1.-). Catalysed by dihydrolipoyl dehydrogenase: RS694_11420, RS694_11705; 2-oxoglutarate dehydrogenase E2 component (dihydrolipoamide succinyltransferase): RS694_11425.
  Glutaryl-CoA => Crotonoyl-CoA. Glutaryl-CoA + Electron-transferring flavoprotein <=> Crotonoyl-CoA + Reduced electron-transferring flavoprotein + CO2 (R02488, EC 1.3.8.6). Catalysed by glutaryl-CoA dehydrogenase: RS694_10320.
  Crotonoyl-CoA => (S)-3-Hydroxybutanoyl-CoA. (S)-3-Hydroxybutanoyl-CoA <=> Crotonoyl-CoA + H2O (R03026, EC 4.2.1.17). Catalysed by enoyl-CoA hydratase: RS694_16965; 3-hydroxyacyl-CoA dehydrogenase / enoyl-CoA hydratase / 3-hydroxybutyryl-CoA epimerase: RS694_11105.
  (S)-3-Hydroxybutanoyl-CoA => Acetoacetyl-CoA. (S)-3-Hydroxybutanoyl-CoA + NAD+ <=> Acetoacetyl-CoA + NADH + H+ (R01975, EC 1.1.1.35). Catalysed by 3-hydroxyacyl-CoA dehydrogenase / enoyl-CoA hydratase / 3-hydroxybutyryl-CoA epimerase: RS694_11105.
  Acetoacetyl-CoA => Acetyl-CoA. 2 Acetyl-CoA <=> CoA + Acetoacetyl-CoA (R00238, EC 2.3.1.9). Catalysed by acetyl-CoA C-acetyltransferase: RS694_03270, RS694_06035, RS694_09110, RS694_09750, RS694_11100.
  5-Hydroxykynurenine => 5-Hydroxykynurenamine. 5-Hydroxykynurenamine + CO2 <=> 5-Hydroxykynurenine (R04909, EC 4.1.1.28). Catalysed by aromatic-L-amino-acid/L-tryptophan decarboxylase: RS694_13250.

Compounds on the reference map, across all species:
Acetyl-CoA; L-Tryptophan; Anthranilate; 2-Oxoadipate; L-Kynurenine; Indolepyruvate; Acetoacetyl-CoA; Tryptamine; Indole; Glutaryl-CoA; 3-Hydroxyanthranilate; Indole-3-acetaldehyde; 5-Hydroxy-L-tryptophan; Serotonin; Crotonoyl-CoA; Indole-3-acetate; Indole-3-ethanol; N-Acetylserotonin; 7,8-Dihydroxykynurenate; (S)-3-Hydroxybutanoyl-CoA; 7,8-Dihydro-7,8-dihydroxykynurenate; 4-(2-Aminophenyl)-2,4-dioxobutanoate; Melatonin; 4-Hydroxy-2-quinolinecarboxylic acid; 2-Aminophenol; 2-Aminophenoxazin-3-one; N-Acetylisatin; 2-Aminomuconate; N-Acetylindoxyl; Xanthurenic acid; (Indol-3-yl)acetamide; L-Formylkynurenine; 2,3-Dihydroxyindole; Indole-3-acetaldehyde oxime; 3-Indoleacetonitrile; 3-Hydroxy-L-kynurenine; (Indol-3-yl)glycolaldehyde; gamma-Oxalocrotonate; 2-Formylaminobenzaldehyde; Quinolinate; 2-Aminomuconate semialdehyde; 2-Amino-3-carboxymuconate semialdehyde; 5-Hydroxyindoleacetaldehyde; 5-Hydroxyindoleacetate; 3-Hydroxykynurenamine; 4,8-Dihydroxyquinoline; 5-Hydroxykynurenamine; 4,6-Dihydroxyquinoline; Cinnavalininate; 5-(3'-Carboxy-3'-oxopropenyl)-4,6-dihydroxypicolinate; Formyl-N-acetyl-5-methoxykynurenamine; 6-Hydroxymelatonin; 3-Methylindolepyruvate; 4-(2-Amino-3-hydroxyphenyl)-2,4-dioxobutanoate; 5-Hydroxyindolepyruvate; Formyl-5-hydroxykynurenamine; 5-Hydroxy-N-formylkynurenine; 5-Hydroxykynurenine; 4-(2-Amino-5-hydroxyphenyl)-2,4-dioxobutanoate; Formylanthranilate; 5-(2'-Formylethyl)-4,6-dihydroxypicolinate; 5-(2'-Carboxyethyl)-4,6-dihydroxypicolinate; 5-(3'-Carboxy-3'-oxopropyl)-4,6-dihydroxypicolinate; Indoxyl; 5-Methoxytryptamine; 5-Methoxyindoleacetate; 6-Hydroxykynurenate; 8-Methoxykynurenate; 3-Methoxyanthranilate; 5-Hydroxyindoleacetylglycine; 3-Methyldioxyindole; 2-Formaminobenzoylacetate; Glucobrassicin; N-Methylserotonin; N-Methyltryptamine; Skatole; Picolinic acid; Indolylmethylthiohydroximate; Indolylmethyl-desulfoglucosinolate; S-(Indolylmethylthiohydroximoyl)-L-cysteine; N-Hydroxyl-tryptamine; (R)-(Indol-3-yl)lactate; 2-Oxoindole-3-acetate; Didemethylasterriquinone D

Related pathways:
  Glycolysis / Gluconeogenesis; Benzoate degradation; Phenylalanine, tyrosine and tryptophan biosynthesis; Aminobenzoate degradation; Nicotinate and nicotinamide metabolism
